Arginine biosynthesis - Argopecten irradians (bay scallop)
KEGG pathway airr00220
Organism: Argopecten irradians (bay scallop) (Eukaryotes > Animals > other Protostomes > Mollusks)
Genes are placed on KEGG's reference pathway by orthology. The organism may not use every step.
Class: Metabolism > Amino acid metabolism

[Ornithine-ammonia cycle (module M00978, partly present)]
1. Ammonia => L-Glutamine. ATP + L-Glutamate + Ammonia <=> ADP + Orthophosphate + L-Glutamine (R00253, EC 6.3.1.2). Catalysed by glutamine synthetase: 138320469, 138320471.
2. L-Glutamine => Carbamoyl phosphate. 2 ATP + L-Glutamine + HCO3- + H2O <=> 2 ADP + Orthophosphate + L-Glutamate + Carbamoyl phosphate (R00575, EC 6.3.5.5). Catalysed by carbamoyl-phosphate synthase / aspartate carbamoyltransferase / dihydroorotase: 138316324.
3. Carbamoyl phosphate => L-Citrulline. Reaction R01398. No gene is listed for this step.
4. L-Citrulline => N-(L-Arginino)succinate. ATP + L-Citrulline + L-Aspartate <=> AMP + Diphosphate + N-(L-Arginino)succinate (R01954, EC 6.3.4.5). Catalysed by argininosuccinate synthase: 138321800.
5. N-(L-Arginino)succinate => L-Arginine. N-(L-Arginino)succinate <=> Fumarate + L-Arginine (R01086, EC 4.3.2.1). Catalysed by argininosuccinate lyase: 138332029.
6. L-Arginine => CO2 + Ammonia. Reaction R13308. No gene is listed for this step.

[Further reactions]
  N-Acetylornithine => L-Ornithine. N-Acetylornithine + H2O <=> Acetate + L-Ornithine (R00669, EC 3.5.1.14). Catalysed by aminoacylase: 138336799.
  L-Arginine => L-Ornithine + Urea. L-Arginine + H2O <=> L-Ornithine + Urea (R00551, EC 3.5.3.1). Catalysed by arginase: 138319340.
  L-Glutamate <=> Ammonia. L-Glutamate + NAD+ + H2O <=> 2-Oxoglutarate + Ammonia + NADH + H+ (R00243, EC 1.4.1.3). Catalysed by glutamate dehydrogenase (NAD(P)+): 138323564.
  L-Glutamate <=> Ammonia. L-Glutamate + NADP+ + H2O <=> 2-Oxoglutarate + Ammonia + NADPH + H+ (R00248, EC 1.4.1.3). Catalysed by glutamate dehydrogenase (NAD(P)+): 138323564.
  L-Arginine <=> L-Citrulline. 2 L-Arginine + 4 Oxygen + 3 NADPH + 3 H+ <=> 2 Nitric oxide + 2 L-Citrulline + 3 NADP+ + 4 H2O (R00557, EC 1.14.13.39). Catalysed by nitric-oxide synthase, brain: 138331803.
  L-Glutamine => Ammonia. L-Glutamine + H2O <=> L-Glutamate + Ammonia (R00256, EC 3.5.1.2, 6.3.5.5). Catalysed by glutaminase: 138309867; carbamoyl-phosphate synthase / aspartate carbamoyltransferase / dihydroorotase: 138316324.
  Urea => Ammonia + HCO3-. Urea + 2 H2O <=> HCO3- + 2 Ammonia (R13420, EC 3.5.1.5). Catalysed by urease: 138322187.
  2-Oxoglutarate => L-Glutamate. L-Alanine + 2-Oxoglutarate <=> Pyruvate + L-Glutamate (R00258, EC 2.6.1.2). Catalysed by alanine transaminase: 138315456, 138336405.
  2-Oxoglutarate => L-Glutamate. L-Aspartate + 2-Oxoglutarate <=> Oxaloacetate + L-Glutamate (R00355, EC 2.6.1.1). Catalysed by aspartate aminotransferase, cytoplasmic: 138334333; aspartate aminotransferase, mitochondrial: 138316190.
